Path2Models BMID000000140925: Pentose and glucuronate interconversions
Organism: Desulfatibacillum alkenivorans (strain AK-01)
4 reactions and 7 genes.
The model assigns no subsystems; reactions are grouped by the KEGG pathway of their KEGG reaction, so a group may be only a fragment of its pathway. Arrows are two-way because the pipeline did not curate directions.

- D-xylulose 5-phosphate(2-) <=> D-ribulose 5-phosphate(2-) in the intracellular. D-Ribulose-5-phosphate 3-epimerase (EC 5.1.3.1), encoded by Dalk_0556 or MetaCyc_GHP2_562_MONOMER.
- H(+) + D-xylulose 5-phosphate(2-) + ADP <=> ATP + D-Xylulose in the intracellular. ATP:D-xylulose 5-phosphotransferase (EC 2.7.1.17), encoded by Dalk_4526.
- H2O + UDP-D-glucose(2-) + 2 NAD(+) <=> 3 H(+) + 2 NADH(2-) + UDP-alpha-D-glucuronate(3-) in the intracellular. UDP-glucose:NAD+ 6-oxidoreductase (EC 1.1.1.22), encoded by Dalk_1701.
- H2O + 2-dehydro-3-deoxy-D-gluconate <=> D-altronate in the intracellular. D-altronate hydro-lyase (2-dehydro-3-deoxy-D-gluconate-forming) (EC 4.2.1.7), encoded by Dalk_0172 or Dalk_0173 or MetaCyc_GHP2_173_MONOMER.